Histidine biosynthesis in Shouchella clausii DSM 8716

Genome GCF_002250115.1 (Bacilli); 11 of 11 orthologous groups present.

- PrsA, Phosphoribosylpyrophosphate synthetase (COG0462; EC 2.7.6.1): BC8716_RS06160 (WP_094424349.1, 316 aa), BC8716_RS12090 (WP_094426008.1, 319 aa)
- HisG, ATP phosphoribosyltransferase (COG0040; EC 2.4.2.17): BC8716_RS12610 (WP_094426170.1, 213 aa)
- HisI2, Phosphoribosyl-ATP pyrophosphohydrolase (COG0140; EC 3.6.1.31): BC8716_RS12640 (WP_094426184.1, 206 aa)
- HisI1, Phosphoribosyl-AMP cyclohydrolase (COG0139; EC 3.5.4.19): BC8716_RS12640 (WP_094426184.1, 206 aa)
- HisA, Phosphoribosylformimino-5-aminoimidazole carboxamide ribonucleotide (ProFAR) isomerase (COG0106; EC 5.3.1.16): BC8716_RS12630 (WP_094426180.1, 240 aa)
- HisF, Imidazole glycerol-phosphate, synthase subunit (COG0107; EC 4.3.2.10): BC8716_RS12635 (WP_094426182.1, 252 aa)
- HisH, Imidazole glycerol-phosphate synthase, glutamine amidotransferase subunit (COG0118; EC 4.3.2.10): BC8716_RS12625 (WP_094426177.1, 207 aa)
- HisB2, Imidazole glycerol-phosphate dehydratase (COG0131; EC 4.2.1.19): BC8716_RS12620 (WP_094426175.1, 195 aa)
- HisB1/GmhB, Histidinol phosphatase, HAD superfamily (COG0241; EC 3.1.3.15): BC8716_RS18490 (WP_094428097.1, 181 aa)
- HIS2, Histidinol phosphatase, PHP family (COG1387; EC 3.1.3.15): BC8716_RS02605 (WP_094423801.1, 270 aa), BC8716_RS13890 (WP_094426575.1, 258 aa), BC8716_RS14275 (WP_094426691.1, 571 aa)
- HisD, Histidinol dehydrogenase (COG0141; EC 1.1.1.23): BC8716_RS12615 (WP_094426172.1, 425 aa)
